Organism: Pseudomonas mangrovi. Proteins placed by automatic annotation (unreviewed entries).

Sub-pathway: protein N(6)-(lipoyl)lysine from octanoyl-[acyl-carrier-protein]
Step 1 of 2: lipoyl(octanoyl) transferase (EC 2.3.1.181). Genes: lipB (DBO85_12050, A0A2T5P8M1)
  octanoyl-[ACP] + L-lysyl-[protein] = N(6)-octanoyl-L-lysyl-[protein] + holo-[ACP] + H(+) [RHEA:17665]
Step 2 of 2: lipoyl synthase (EC 2.8.1.8). Genes: lipA (DBO85_12045, A0A2T5P8N5)
  [[Fe-S] cluster scaffold protein carrying a second [4Fe-4S](2+) cluster] + N(6)-octanoyl-L-lysyl-[protein] + 2 oxidized [2Fe-2S]-[ferredoxin] + 2 S-adenosyl-L-methionine + 4 H(+) = [[Fe-S] cluster scaffold protein] + N(6)-[(R)-dihydrolipoyl]-L-lysyl-[protein] + 4 Fe(3+) + 2 hydrogen sulfide + 2 5'-deoxyadenosine + 2 L-methionine + 2 reduced [2Fe-2S]-[ferredoxin] [RHEA:16585]

Pathway: protein lipoylation via endogenous pathway (protein modification) in Pseudomonas mangrovi.
